Mureine biosynthesis in Gottschalkia acidurici 9a

Genome GCF_000299355.1 (Tissierellia); 11 of 11 orthologous groups present.

- MurA, UDP-N-acetylglucosamine enolpyruvyl transferase (COG0766; EC 2.5.1.7): CURI_RS01035 (WP_014966425.1, 417 aa), CURI_RS06565 (WP_014967450.1, 416 aa), CURI_RS14150 (WP_014968956.1, 417 aa)
  phosphoenolpyruvate + UDP-N-acetyl-alpha-D-glucosamine = UDP-N-acetyl-3-O-(1-carboxyvinyl)-alpha-D-glucosamine + phosphate
- MurB, UDP-N-acetylmuramate dehydrogenase (COG0812; 1.3.1.98): CURI_RS10165 (WP_014968169.1, 304 aa)
  UDP-N-acetyl-alpha-D-muramate + NADP(+) = UDP-N-acetyl-3-O-(1-carboxyvinyl)-alpha-D-glucosamine + NADPH + H(+)
- MurC, UDP-N-acetylmuramate-alanine ligase (COG0773; EC 6.3.2.8): CURI_RS11945 (WP_014968518.1, 462 aa)
  UDP-N-acetyl-alpha-D-muramate + L-alanine + ATP = UDP-N-acetyl-alpha-D-muramoyl-L-alanine + ADP + phosphate + H(+)
- MurD, UDP-N-acetylmuramoylalanine-D-glutamate ligase (COG0771; EC 6.3.2.9): CURI_RS06550 (WP_014967447.1, 452 aa)
  UDP-N-acetyl-alpha-D-muramoyl-L-alanine + D-glutamate + ATP = UDP-N-acetyl-alpha-D-muramoyl-L-alanyl-D-glutamate + ADP + phosphate + H(+)
- MurE, UDP-N-acetylmuramyl tripeptide synthase (COG0769; EC 6.3.2.13): CURI_RS04005 (WP_014967003.1, 879 aa), CURI_RS04225 (WP_014967045.1, 391 aa), CURI_RS06540 (WP_014967445.1, 489 aa), CURI_RS09745 (WP_228370413.1, 451 aa)
  UDP-N-acetyl-alpha-D-muramoyl-L-alanyl-D-glutamate + meso-2,6-diaminopimelate + ATP = UDP-N-acetyl-alpha-D-muramoyl-L-alanyl-gamma-D-glutamyl-meso-2,6-diaminopimelate + ADP + phosphate + H(+)
- MurF, UDP-N-acetylmuramyl pentapeptide synthase (COG0770; EC 6.3.2.10): CURI_RS05535 (WP_014967245.1, 543 aa)
  UDP-N-acetyl-alpha-D-muramoyl-L-alanyl-gamma-D-glutamyl-L-lysine + D-alanyl-D-alanine + ATP = UDP-N-acetyl-alpha-D-muramoyl-L-alanyl-gamma-D-glutamyl-L-lysyl-D-alanyl-D-alanine + ADP + phosphate + H(+)
- Rfe, UDP-N-acetylmuramyl pentapeptide phosphotransferase/UDP-N-acetylglucosamine-1-phosphate transferase (COG0472; EC 2.7.8.13): CURI_RS00970 (WP_014966412.1, 358 aa), CURI_RS06545 (WP_014967446.1, 320 aa), CURI_RS07045 (WP_014967547.1, 268 aa)
  UDP-N-acetyl-alpha-D-muramoyl-L-alanyl-gamma-D-glutamyl-L-lysyl-D-alanyl-D-alanine + di-trans,octa-cis-undecaprenyl phosphate = Mur2Ac(oyl-L-Ala-gamma-D-Glu-L-Lys-D-Ala-D-Ala)-di-trans,octa-cis-undecaprenyl diphosphate + UMP
- MurG, UDP-N-acetylglucosamine:LPS N-acetylglucosamine transferase (COG0707; EC 2.4.1.227): CURI_RS06560 (WP_014967449.1, 369 aa)
  Mur2Ac(oyl-L-Ala-gamma-D-Glu-L-Lys-D-Ala-D-Ala)-di-trans,octa-cis-undecaprenyl diphosphate + UDP-N-acetyl-alpha-D-glucosamine = beta-D-GlcNAc-(1->4)-Mur2Ac(oyl-L-Ala-gamma-D-Glu-L-Lys-D-Ala-D-Ala)-di-trans,octa-cis-undecaprenyl diphosphate + UDP + H(+)
- MurI, Glutamate racemase (COG0796; EC 5.1.1.3): CURI_RS00800 (WP_041701326.1, 268 aa)
  L-glutamate = D-glutamate
- DdlA, D-alanine-D-alanine ligase (COG1181; EC 6.3.2.4): CURI_RS02540 (WP_014966718.1, 348 aa), CURI_RS04005 (WP_014967003.1, 879 aa), CURI_RS05540 (WP_014967246.1, 396 aa), CURI_RS10850 (WP_014968309.1, 779 aa)
  2 D-alanine + ATP = D-alanyl-D-alanine + ADP + phosphate + H(+)
- Alr, Alanine racemase (COG0787; EC 5.1.1.1): CURI_RS02550 (WP_014966720.1, 709 aa), CURI_RS10425 (WP_041701777.1, 391 aa)
  L-alanine = D-alanine
